Pathway: Porphyrin metabolism - Acidilutibacter cellobiosedens
KEGG pathway spoa00860
Organism: Acidilutibacter cellobiosedens (Prokaryotes > Bacteria > other Bacillota > Acidilutibacter)
The steps and any description are KEGG's general ones. This genome's genes are matched to them by orthology.
Class: Metabolism > Metabolism of cofactors and vitamins

[Cobalamin biosynthesis, cobyrinate a,c-diamide => cobalamin (module M00122, complete in this genome)]
(1) Cob(II)yrinate a,c diamide => Adenosyl cobyrinate a,c diamide. 2 ATP + 2 Cob(II)yrinate a,c diamide + [Reduced NADPH---hemoprotein reductase] <=> 2 Triphosphate + 2 Adenosyl cobyrinate a,c diamide + [Oxidized NADPH---hemoprotein reductase] (R12184, EC 2.5.1.17). Catalysed by cob(I)alamin adenosyltransferase: EQM13_15025; cob(I)alamin adenosyltransferase: cobO (EQM13_01780).
(2) Adenosyl cobyrinate a,c diamide => Adenosyl cobyrinate hexaamide. Adenosyl cobyrinate a,c diamide + 4 L-Glutamine + 4 ATP + 4 H2O <=> Adenosyl cobyrinate hexaamide + 4 L-Glutamate + 4 Orthophosphate + 4 ADP (R05225, EC 6.3.5.10). Catalysed by adenosylcobyric acid synthase: EQM13_15380.
(3) Adenosyl cobyrinate hexaamide => Adenosyl cobinamide. ATP + Adenosyl cobyrinate hexaamide + (R)-1-Aminopropan-2-ol <=> ADP + Orthophosphate + Adenosyl cobinamide (R07302, EC 6.3.1.10). Catalysed by adenosylcobinamide-phosphate synthase: cobD (EQM13_02925).
(4) Adenosyl cobinamide => Adenosyl cobinamide phosphate. Adenosyl cobinamide + ATP <=> Adenosyl cobinamide phosphate + ADP (R05221, EC 2.7.1.156). Catalysed by adenosylcobinamide kinase / adenosylcobinamide-phosphate guanylyltransferase: cobU (EQM13_00805). Alternatively: Adenosyl cobinamide + GTP <=> Adenosyl cobinamide phosphate + GDP (R06558, EC 2.7.1.156). Catalysed by adenosylcobinamide kinase / adenosylcobinamide-phosphate guanylyltransferase: cobU.
Alternative to steps 3-4: Adenosyl cobyrinate hexaamide => Adenosyl cobinamide phosphate. Adenosyl cobyrinate hexaamide + D-1-Aminopropan-2-ol O-phosphate + ATP <=> Adenosyl cobinamide phosphate + ADP + Orthophosphate (R06529, EC 6.3.1.10). Catalysed by adenosylcobinamide-phosphate synthase: cobD.
(5) Adenosyl cobinamide phosphate => Adenosine-GDP-cobinamide. Adenosyl cobinamide phosphate + GTP <=> Adenosine-GDP-cobinamide + Diphosphate (R05222, EC 2.7.7.62). Catalysed by adenosylcobinamide kinase / adenosylcobinamide-phosphate guanylyltransferase: cobU.
(6) New starting compound: Dimethylbenzimidazole => N1-(5-Phospho-alpha-D-ribosyl)-5,6-dimethylbenzimidazole. Nicotinate D-ribonucleotide + Dimethylbenzimidazole <=> Nicotinate + N1-(5-Phospho-alpha-D-ribosyl)-5,6-dimethylbenzimidazole + H+ (R04148, EC 2.4.2.21). Catalysed by nicotinate-nucleotide--dimethylbenzimidazole phosphoribosyltransferase: cobT (EQM13_00800).
(7) N1-(5-Phospho-alpha-D-ribosyl)-5,6-dimethylbenzimidazole => alpha-Ribazole. N1-(5-Phospho-alpha-D-ribosyl)-5,6-dimethylbenzimidazole + H2O <=> alpha-Ribazole + Orthophosphate (R04594, EC 3.1.3.73). Catalysed by alpha-ribazole phosphatase: EQM13_00815.
(8) Adenosine-GDP-cobinamide + alpha-Ribazole => Cobamide coenzyme. Cobamide coenzyme + GMP <=> Adenosine-GDP-cobinamide + alpha-Ribazole (R05223, EC 2.7.8.26). Catalysed by adenosylcobinamide-GDP ribazoletransferase: cobS (EQM13_00810).

[Cobalamin biosynthesis, anaerobic, uroporphyrinogen III => sirohydrochlorin => cobyrinate a,c-diamide (module M00924, partly present)]
(1) Uroporphyrinogen III => Precorrin 2. Reaction R03194. No gene is listed for this step.
(2) Precorrin 2 => Sirohydrochlorin. Reaction R03947. No gene is listed for this step.
(3) Sirohydrochlorin => Cobalt-sirohydrochlorin. Sirohydrochlorin + Cobalt ion <=> Cobalt-sirohydrochlorin + 2 H+ (R05807, EC 4.99.1.3). Catalysed by sirohydrochlorin cobaltochelatase: EQM13_01830.
(4) Cobalt-sirohydrochlorin => Cobalt-factor III. Cobalt-sirohydrochlorin + S-Adenosyl-L-methionine <=> Cobalt-factor III + S-Adenosyl-L-homocysteine (R05808, EC 2.1.1.151). Catalysed by precorrin-2/cobalt-factor-2 C20-methyltransferase: cobI (EQM13_01805).
(5) Cobalt-factor III => Cobalt-precorrin 4. S-Adenosyl-L-methionine + Cobalt-factor III + Reduced acceptor <=> S-Adenosyl-L-homocysteine + Cobalt-precorrin 4 + Acceptor (R11580, EC 2.1.1.272). Catalysed by precorrin-3B C17-methyltransferase / cobalt-factor III methyltransferase: cobJ (EQM13_01820), EQM13_15080.
(6) Cobalt-precorrin 4 => Cobalt-precorrin 5A. Cobalt-precorrin 4 + S-Adenosyl-L-methionine <=> Cobalt-precorrin 5A + S-Adenosyl-L-homocysteine (R05810, EC 2.1.1.271). Catalysed by precorrin-4/cobalt-precorrin-4 C11-methyltransferase: cobM (EQM13_01810).
(7) Cobalt-precorrin 5A => Cobalt-precorrin 5B. Cobalt-precorrin 5A + H2O <=> Cobalt-precorrin 5B + Acetaldehyde (R07772, EC 3.7.1.12). Catalysed by cobalt-precorrin 5A hydrolase: cbiG (EQM13_01815).
(8) Cobalt-precorrin 5B => Cobalt-precorrin 6. Cobalt-precorrin 5B + S-Adenosyl-L-methionine <=> Cobalt-precorrin 6 + S-Adenosyl-L-homocysteine (R07773, EC 2.1.1.195). Catalysed by cobalt-precorrin-5B (C1)-methyltransferase: cbiD (EQM13_01790).
(9) Cobalt-precorrin 6 => Cobalt-dihydro-precorrin 6. Cobalt-precorrin 6 + NADH + H+ <=> Cobalt-dihydro-precorrin 6 + NAD+ (R05812, EC 1.3.1.106). Catalysed by precorrin-6A/cobalt-precorrin-6A reductase: EQM13_01825.
(10) Cobalt-dihydro-precorrin 6 => Cobalt-precorrin 7. Cobalt-dihydro-precorrin 6 + S-Adenosyl-L-methionine <=> Cobalt-precorrin 7 + S-Adenosyl-L-homocysteine + CO2 (R07774, EC 2.1.1.196). Catalysed by cobalt-precorrin-6B (C15)-methyltransferase: cbiT (EQM13_01800).
(11) Cobalt-precorrin 7 => Cobalt-precorrin 8. Cobalt-precorrin 7 + S-Adenosyl-L-methionine <=> Cobalt-precorrin 8 + S-Adenosyl-L-homocysteine (R07775, EC 2.1.1.289). Catalysed by cobalt-precorrin-7 (C5)-methyltransferase: cbiE (EQM13_01795).
(12) Cobalt-precorrin 8 <=> Cobyrinate (R05814, EC 5.4.99.60). Catalysed by precorrin-8X/cobalt-precorrin-8 methylmutase: cbiC (EQM13_01785).
(13) Cobyrinate => Cob(II)yrinate a,c diamide. Cobyrinate + 2 L-Glutamine + 2 ATP + 2 H2O <=> Cob(II)yrinate a,c diamide + 2 L-Glutamate + 2 ADP + 2 Orthophosphate (R05815, EC 6.3.5.11). Catalysed by cobyrinic acid a,c-diamide synthase: EQM13_01775.

[Cobalamin biosynthesis, aerobic, uroporphyrinogen III => precorrin 2 => cobyrinate a,c-diamide (module M00925, partly present)]
(1) Uroporphyrinogen III => Precorrin 2. Reaction R03194. No gene is listed for this step.
(2) Precorrin 2 => Precorrin 3A. S-Adenosyl-L-methionine + Precorrin 2 <=> S-Adenosyl-L-homocysteine + Precorrin 3A + H+ (R03948, EC 2.1.1.130). Catalysed by precorrin-2/cobalt-factor-2 C20-methyltransferase: cobI.
(3) Precorrin 3A => Precorrin 3B. Reaction R05217. No gene is listed for this step.
(4) Precorrin 3B => Precorrin 4. S-Adenosyl-L-methionine + Precorrin 3B <=> S-Adenosyl-L-homocysteine + Precorrin 4 (R05180, EC 2.1.1.131). Catalysed by precorrin-3B C17-methyltransferase / cobalt-factor III methyltransferase: cobJ, EQM13_15080.
(5) Precorrin 4 => Precorrin 5. S-Adenosyl-L-methionine + Precorrin 4 <=> S-Adenosyl-L-homocysteine + Precorrin 5 (R05181, EC 2.1.1.133). Catalysed by precorrin-4/cobalt-precorrin-4 C11-methyltransferase: cobM.
(6) Precorrin 5 => Precorrin 6X. Reaction R05219. No gene is listed for this step.
(7) Precorrin 6X => Precorrin 6Y. Precorrin 6Y + NADP+ <=> Precorrin 6X + NADPH + H+ (R05150, EC 1.3.1.54). Catalysed by precorrin-6A/cobalt-precorrin-6A reductase: EQM13_01825.
(8) Precorrin 6Y => Precorrin 8X. Reaction R05149. No gene is listed for this step.
(9) Precorrin 8X <=> Hydrogenobyrinate (R05177, EC 5.4.99.61). Catalysed by precorrin-8X/cobalt-precorrin-8 methylmutase: cbiC.
(10) Hydrogenobyrinate => Hydrogenobyrinate a,c diamide. Hydrogenobyrinate + 2 L-Glutamine + 2 ATP + 2 H2O <=> Hydrogenobyrinate a,c diamide + 2 Orthophosphate + 2 L-Glutamate + 2 ADP (R05224, EC 6.3.5.9). Catalysed by cobyrinic acid a,c-diamide synthase: EQM13_01775.
(11) Hydrogenobyrinate a,c diamide => Cob(II)yrinate a,c diamide. Hydrogenobyrinate a,c diamide + Cobalt ion + ATP + H2O <=> Cob(II)yrinate a,c diamide + Orthophosphate + ADP + H+ (R05227, EC 6.6.1.2). Catalysed by cobaltochelatase CobN: bchH (EQM13_05190).

[Further reactions]
Cob(I)yrinate a,c diamide => Adenosyl cobyrinate a,c diamide. Cob(I)yrinate a,c diamide + ATP <=> Adenosyl cobyrinate a,c diamide + Triphosphate (R05220, EC 2.5.1.17). Catalysed by cob(I)alamin adenosyltransferase: EQM13_15025; cob(I)alamin adenosyltransferase: cobO.
Protoporphyrin => Magnesium protoporphyrin. ATP + Protoporphyrin + Magnesium cation + H2O <=> ADP + Orthophosphate + Magnesium protoporphyrin + 2 H+ (R03877, EC 6.6.1.1). Catalysed by magnesium chelatase subunit D: EQM13_05200; magnesium chelatase subunit I: EQM13_05195.
Fe2+ => Fe3+. Oxygen + 4 Fe2+ + 4 H+ <=> 4 Fe3+ + 2 H2O (R00078, EC 1.16.3.1). Catalysed by bacterioferritin: EQM13_03325.
Cob(I)alamin => Cobamide coenzyme. ATP + Cob(I)alamin <=> Triphosphate + Cobamide coenzyme (R01492, EC 2.5.1.17). Catalysed by cob(I)alamin adenosyltransferase: EQM13_15025; cob(I)alamin adenosyltransferase: cobO.
L-Threonine O-3-phosphate => D-1-Aminopropan-2-ol O-phosphate. L-Threonine O-3-phosphate <=> D-1-Aminopropan-2-ol O-phosphate + CO2 (R06530, EC 4.1.1.81). Catalysed by threonine-phosphate decarboxylase: EQM13_15085.
Cobinamide => Adenosyl cobinamide. ATP + Cobinamide <=> Triphosphate + Adenosyl cobinamide (R07268, EC 2.5.1.17). Catalysed by cob(I)alamin adenosyltransferase: EQM13_15025; cob(I)alamin adenosyltransferase: cobO.

[Modules complete in this genome]
Cobalamin biosynthesis, cobyrinate a,c-diamide => cobalamin (M00122)
